One subsystem of pAo_NRRL_3488 (panAsp-GEM), a genome-scale metabolic model of Aspergillus oryzae: 9 reactions and 21 genes.

1. Alpha, alpha -trehalose-phosphate synthase (UDP-forming), EC 2.4.1.15
   alpha-D-glucose 6-phosphate + UDP-glucose => alpha,alpha'-trehalose 6-phosphate + UDP  (cytoplasm)
   Genes: cluster_3686 and cluster_3686 and cluster_2679 and cluster_2577 and cluster_11325 and cluster_2638 and cluster_2729

2. Trehalose-phosphatase, EC 3.1.3.12
   H2O + alpha,alpha'-trehalose 6-phosphate => phosphate + alpha,alpha-trehalose  (cytoplasm)
   Genes: cluster_2577

3. Trehalase, EC 3.2.1.28
   H2O + alpha,alpha-trehalose => 2 D-glucose  (cytoplasm)
   Genes: cluster_3892

4. Trehalose synthase, EC 5.4.99.16
   alpha,alpha-trehalose <=> maltose  (cytoplasm)
   Genes: cluster_3901

5. Alpha-glucosidase, EC 3.2.1.20
   H2O + maltose => 2 alpha-D-glucose  (cytoplasm)
   Genes: cluster_3028 or cluster_569 or cluster_6354

6. Trehalase, EC 3.2.1.28
   H2O + alpha,alpha-trehalose => 2 D-glucose  (extracellular)
   Genes: cluster_496

7. Alpha-glucosidase, EC 3.2.1.20
   H2O + maltose => 2 alpha-D-glucose  (extracellular)
   Genes: cluster_254 or cluster_808

8. Beta-galactosidase, EC 3.2.1.23
   H2O + lactose => D-galactose + alpha-D-glucose  (extracellular)
   Genes: cluster_1299 or cluster_1421 or cluster_2143 or cluster_2192 or cluster_231

9. Beta-galactosidase, EC 3.2.1.23
   H2O + lactose => D-galactose + alpha-D-glucose  (cytoplasm)
   Genes: cluster_1533 or cluster_259

Subsystem: Disaccharide metabolism (Trehalose, Maltose, Lactose)